Dimethylallyl diphosphate biosynthesis in Achromobacter dolens

Class: Isoprenoid biosynthesis. Proteins placed by automatic annotation (unreviewed entries).

Sub-pathway: dimethylallyl diphosphate from (2E)-4-hydroxy-3-methylbutenyl diphosphate
Step 1 of 1: 4-hydroxy-3-methylbut-2-enyl diphosphate reductase (EC 1.17.7.4). Genes: ispH (LMG26841_03352, A0A6S7DBU1)
  dimethylallyl diphosphate + 2 oxidized [2Fe-2S]-[ferredoxin] + H2O = (2E)-4-hydroxy-3-methylbut-2-enyl diphosphate + 2 reduced [2Fe-2S]-[ferredoxin] + 2 H(+) [RHEA:24825]
  isopentenyl diphosphate + 2 oxidized [2Fe-2S]-[ferredoxin] + H2O = (2E)-4-hydroxy-3-methylbut-2-enyl diphosphate + 2 reduced [2Fe-2S]-[ferredoxin] + 2 H(+) [RHEA:24488]
